Pedobacter_sp__Leaf194_SEED_model (roschlec/phdproject): Carotenoid biosynthesis
Organism: Pedobacter sp. Leaf194
5 reactions and 3 genes.
The model file names no subsystems; reactions are grouped by the subsystem or pathway that their identifiers have in BiGG, VMH, KEGG or MetaCyc, so a group may be only a fragment of its pathway.

- 2 Geranylgeranyl diphosphate → PPi + H+ + Prephytoene diphosphate in the cytosol_0. Geranylgeranyl diphosphate geranylgeranyl diphosphate geranylgeranyltransferase (EC 2.5.1.32, 2.5.1.99), encoded by fig|1736297.5.peg.3026 or fig|1736297.5.peg.4293.
- Prephytoene diphosphate → PPi + H+ + 15-cis-Phytoene in the cytosol_0. prephytoene diphosphate geranylgeranyl diphosphate geranylgeranyltransferase (EC 2.5.1.32), encoded by fig|1736297.5.peg.4293 or fig|1736297.5.peg.3026.
- Prephytoene diphosphate → PPi + H+ + Phytoene in the cytosol_0. prephytoene diphosphate geranylgeranyl diphosphate geranylgeranyltransferase (EC 2.5.1.32), encoded by fig|1736297.5.peg.4293 or fig|1736297.5.peg.3026.
- Violaxanthin ⇌ Neoxanthin in the cytosol_0. violaxanthin-neoxanthin isomerase (epoxide-opening) (EC 5.3.99.9), encoded by fig|1736297.5.peg.947.
- 9'-cis-Neoxanthin ⇌ 9-cis-Violaxanthin in the cytosol_0. violaxanthin neoxanthin isomerase epoxide opening (EC 5.3.99.9), encoded by fig|1736297.5.peg.947.